Organism: Homo sapiens
Evidence: text mining, prediction, high-throughput screens or automatic expansion of pathway diagrams; not curated as such by hand

Text-mined or predicted regulation:
1. E2F4 (Transcription factor E2F4) regulates transcription of [this gene product] [PAZAR, DoRothEA confidence D; PMID 21247883]
2. GATA2 (Endothelial transcription factor GATA-2) regulates transcription of [this gene product] [PAZAR, DoRothEA confidence D; PMID 21808000]
3. Transcription factors without a cited paper, each regulates transcription of [this gene product]: CEBPA, ETS1, FOS, MITF, STAT1 [PAZAR, DoRothEA confidence D]; CEBPB, TFAP2A [ENCODE-proximal]; CTCF [ENCODE-distal, PAZAR, DoRothEA confidence D]; ELF1, ETV1, HMGN3, RARA, TBP [ReMap, DoRothEA confidence D]; FOXP1 [HOCOMOCO, PAZAR, DoRothEA confidence C]; NRF1 [ENCODE-proximal, HOCOMOCO, ReMap, DoRothEA confidence C]; TFAP2C [ENCODE-proximal, PAZAR, DoRothEA confidence D]

Target: RSRP1
Identifier: Q9BUV0
Protein name: Arginine/serine-rich protein 1